Glycerophospholipid metabolism in Mediterraneibacter faecis

Class: Membrane lipid metabolism. Proteins placed by automatic annotation (unreviewed entries).

Member: glycerol-3-phosphate dehydrogenase [NAD(P)(+)] (EC 1.1.1.94); glycerol-3-phosphate dehydrogenase (NAD(+)) (EC 1.1.1.8). Genes: gpsA (GMD21_01575, A0A844KA37)
  sn-glycerol 3-phosphate + NAD(+) = dihydroxyacetone phosphate + NADH + H(+) [RHEA:11092]
  sn-glycerol 3-phosphate + NADP(+) = dihydroxyacetone phosphate + NADPH + H(+) [RHEA:11096]
